Pentose phosphate pathway in [Clostridium] symbiosum WAL-14163

Class: Carbohydrate degradation. Proteins placed by automatic annotation (unreviewed entries).

Sub-pathway: D-glyceraldehyde 3-phosphate and beta-D-fructose 6-phosphate from D-ribose 5-phosphate and D-xylulose 5-phosphate (non-oxidative stage)
Step 2 of 3: transaldolase (EC 2.2.1.2). Genes: tal (HMPREF9474_04345, E7GTV0), tal (HMPREF9474_04444, E7GU49)
  D-sedoheptulose 7-phosphate + D-glyceraldehyde 3-phosphate = D-erythrose 4-phosphate + beta-D-fructose 6-phosphate [RHEA:17053]

Sub-pathway: D-ribulose 5-phosphate from D-glucose 6-phosphate (oxidative stage)
Step 1 of 3: glucose-6-phosphate dehydrogenase (NADP(+)) (EC 1.1.1.49); glucose-6-phosphate dehydrogenase [NAD(P)(+)] (EC 1.1.1.363). Genes: zwf (HMPREF9474_02435, E7GNE0)
  D-glucose 6-phosphate + NADP(+) = 6-phospho-D-glucono-1,5-lactone + NADPH + H(+) [RHEA:15841]
Step 3 of 3: phosphogluconate dehydrogenase (NADP(+)-dependent, decarboxylating) (EC 1.1.1.44). Genes: HMPREF9474_02436 (E7GNE1), HMPREF9474_04388 (E7GTZ3)
  6-phospho-D-gluconate + NADP(+) = D-ribulose 5-phosphate + CO2 + NADPH [RHEA:10116]
